A KEGG organism pathway
Organism: Kitasatospora setae (Prokaryotes > Bacteria > Actinomycetota > Kitasatospora)
Genes are placed on KEGG's reference pathway by orthology. The organism may not use every step.

Reaction sequence 1 (genes listed for only part of it)
(1) Palmitoyl-CoA => trans-Hexadec-2-enoyl-CoA. Palmitoyl-CoA + FAD <=> trans-Hexadec-2-enoyl-CoA + FADH2 (R01279, EC 1.3.3.6, 1.3.8.7, 1.3.8.8). Catalysed by acyl-CoA oxidase: KSE_12570, KSE_58080, KSE_73310; acyl-CoA dehydrogenase: KSE_16820, KSE_18180; long-chain-acyl-CoA dehydrogenase: fadE2 (KSE_18910), fadE4 (KSE_35180).
(2) trans-Hexadec-2-enoyl-CoA <=> (S)-3-Hydroxyhexadecanoyl-CoA. (S)-3-Hydroxyhexadecanoyl-CoA <=> trans-Hexadec-2-enoyl-CoA + H2O (R04738, EC 4.2.1.17). Catalysed by enoyl-CoA hydratase: KSE_61760; 3-hydroxyacyl-CoA dehydrogenase / enoyl-CoA hydratase / 3-hydroxybutyryl-CoA epimerase: KSE_18890.
(3) (S)-3-Hydroxyhexadecanoyl-CoA <=> 3-Oxopalmitoyl-CoA. (S)-3-Hydroxyhexadecanoyl-CoA + NAD+ <=> 3-Oxopalmitoyl-CoA + NADH + H+ (R04737, EC 1.1.1.35). Catalysed by 3-hydroxyacyl-CoA dehydrogenase / enoyl-CoA hydratase / 3-hydroxybutyryl-CoA epimerase: KSE_18890.
(4) 3-Oxopalmitoyl-CoA <=> Tetradecanoyl-CoA + Acetyl-CoA. Tetradecanoyl-CoA + Acetyl-CoA <=> CoA + 3-Oxopalmitoyl-CoA (R03991, EC 2.3.1.16). Catalysed by acetyl-CoA acyltransferase: KSE_55070.
(5) Tetradecanoyl-CoA => trans-Tetradec-2-enoyl-CoA. Tetradecanoyl-CoA + FAD <=> trans-Tetradec-2-enoyl-CoA + FADH2 (R03990, EC 1.3.3.6, 1.3.8.7, 1.3.8.8). Catalysed by acyl-CoA oxidase: KSE_12570, KSE_58080, KSE_73310; acyl-CoA dehydrogenase: KSE_16820, KSE_18180; long-chain-acyl-CoA dehydrogenase: fadE2, fadE4.
(6) trans-Tetradec-2-enoyl-CoA <=> (S)-3-Hydroxytetradecanoyl-CoA. (S)-3-Hydroxytetradecanoyl-CoA <=> trans-Tetradec-2-enoyl-CoA + H2O (R04740, EC 4.2.1.17). Catalysed by enoyl-CoA hydratase: KSE_61760; 3-hydroxyacyl-CoA dehydrogenase / enoyl-CoA hydratase / 3-hydroxybutyryl-CoA epimerase: KSE_18890.
(7) (S)-3-Hydroxytetradecanoyl-CoA <=> 3-Oxotetradecanoyl-CoA. (S)-3-Hydroxytetradecanoyl-CoA + NAD+ <=> 3-Oxotetradecanoyl-CoA + NADH (R04739, EC 1.1.1.35). Catalysed by 3-hydroxyacyl-CoA dehydrogenase / enoyl-CoA hydratase / 3-hydroxybutyryl-CoA epimerase: KSE_18890.
(8) 3-Oxotetradecanoyl-CoA <=> Lauroyl-CoA + Acetyl-CoA. Lauroyl-CoA + Acetyl-CoA <=> CoA + 3-Oxotetradecanoyl-CoA (R03858, EC 2.3.1.16). Catalysed by acetyl-CoA acyltransferase: KSE_55070.
(9) Lauroyl-CoA => 2-trans-Dodecenoyl-CoA. Lauroyl-CoA + FAD <=> 2-trans-Dodecenoyl-CoA + FADH2 (R03857, EC 1.3.3.6, 1.3.8.7, 1.3.8.8). Catalysed by acyl-CoA oxidase: KSE_12570, KSE_58080, KSE_73310; acyl-CoA dehydrogenase: KSE_16820, KSE_18180; long-chain-acyl-CoA dehydrogenase: fadE2, fadE4.
(10) 2-trans-Dodecenoyl-CoA <=> (S)-3-Hydroxydodecanoyl-CoA. (S)-3-Hydroxydodecanoyl-CoA <=> 2-trans-Dodecenoyl-CoA + H2O (R04170, EC 4.2.1.17). Catalysed by enoyl-CoA hydratase: KSE_61760; 3-hydroxyacyl-CoA dehydrogenase / enoyl-CoA hydratase / 3-hydroxybutyryl-CoA epimerase: KSE_18890.
(11) (S)-3-Hydroxydodecanoyl-CoA <=> 3-Oxododecanoyl-CoA. (S)-3-Hydroxydodecanoyl-CoA + NAD+ <=> 3-Oxododecanoyl-CoA + NADH + H+ (R04741, EC 1.1.1.35). Catalysed by 3-hydroxyacyl-CoA dehydrogenase / enoyl-CoA hydratase / 3-hydroxybutyryl-CoA epimerase: KSE_18890.
(12) 3-Oxododecanoyl-CoA <=> Decanoyl-CoA + Acetyl-CoA. Decanoyl-CoA + Acetyl-CoA <=> CoA + 3-Oxododecanoyl-CoA (R04742, EC 2.3.1.16). Catalysed by acetyl-CoA acyltransferase: KSE_55070.
(13) Decanoyl-CoA => trans-Dec-2-enoyl-CoA. Decanoyl-CoA + FAD <=> trans-Dec-2-enoyl-CoA + FADH2 (R04754, EC 1.3.3.6, 1.3.8.7, 1.3.8.8). Catalysed by acyl-CoA oxidase: KSE_12570, KSE_58080, KSE_73310; acyl-CoA dehydrogenase: KSE_16820, KSE_18180; long-chain-acyl-CoA dehydrogenase: fadE2, fadE4.
(14) trans-Dec-2-enoyl-CoA <=> (S)-Hydroxydecanoyl-CoA. (S)-Hydroxydecanoyl-CoA <=> trans-Dec-2-enoyl-CoA + H2O (R04744, EC 4.2.1.17). Catalysed by enoyl-CoA hydratase: KSE_61760; 3-hydroxyacyl-CoA dehydrogenase / enoyl-CoA hydratase / 3-hydroxybutyryl-CoA epimerase: KSE_18890.
(15) (S)-Hydroxydecanoyl-CoA <=> 3-Oxodecanoyl-CoA. Reaction R04743. No gene is listed for this step.
(16) 3-Oxodecanoyl-CoA <=> Octanoyl-CoA + Acetyl-CoA. Octanoyl-CoA + Acetyl-CoA <=> CoA + 3-Oxodecanoyl-CoA (R03778, EC 2.3.1.16). Catalysed by acetyl-CoA acyltransferase: KSE_55070.
(17) Octanoyl-CoA => trans-Oct-2-enoyl-CoA. Octanoyl-CoA + FAD <=> trans-Oct-2-enoyl-CoA + FADH2 (R03777, EC 1.3.3.6, 1.3.8.7, 1.3.8.8). Catalysed by acyl-CoA oxidase: KSE_12570, KSE_58080, KSE_73310; acyl-CoA dehydrogenase: KSE_16820, KSE_18180; long-chain-acyl-CoA dehydrogenase: fadE2, fadE4.
(18) trans-Oct-2-enoyl-CoA <=> (S)-3-Hydroxyoctanoyl-CoA. (S)-3-Hydroxyoctanoyl-CoA <=> trans-Oct-2-enoyl-CoA + H2O (R04746, EC 4.2.1.17). Catalysed by enoyl-CoA hydratase: KSE_61760; 3-hydroxyacyl-CoA dehydrogenase / enoyl-CoA hydratase / 3-hydroxybutyryl-CoA epimerase: KSE_18890.
(19) (S)-3-Hydroxyoctanoyl-CoA <=> 3-Oxooctanoyl-CoA. (S)-3-Hydroxyoctanoyl-CoA + NAD+ <=> 3-Oxooctanoyl-CoA + NADH + H+ (R04745, EC 1.1.1.35). Catalysed by 3-hydroxyacyl-CoA dehydrogenase / enoyl-CoA hydratase / 3-hydroxybutyryl-CoA epimerase: KSE_18890.
(20) 3-Oxooctanoyl-CoA <=> Hexanoyl-CoA + Acetyl-CoA. Hexanoyl-CoA + Acetyl-CoA <=> CoA + 3-Oxooctanoyl-CoA (R04747, EC 2.3.1.16). Catalysed by acetyl-CoA acyltransferase: KSE_55070.
(21) Hexanoyl-CoA => trans-Hex-2-enoyl-CoA. Hexanoyl-CoA + FAD <=> trans-Hex-2-enoyl-CoA + FADH2 (R04751, EC 1.3.3.6, 1.3.8.7, 1.3.8.8). Catalysed by acyl-CoA oxidase: KSE_12570, KSE_58080, KSE_73310; acyl-CoA dehydrogenase: KSE_16820, KSE_18180; long-chain-acyl-CoA dehydrogenase: fadE2, fadE4.
(22) trans-Hex-2-enoyl-CoA <=> (S)-Hydroxyhexanoyl-CoA. (S)-Hydroxyhexanoyl-CoA <=> trans-Hex-2-enoyl-CoA + H2O (R04749, EC 4.2.1.17). Catalysed by enoyl-CoA hydratase: KSE_61760; 3-hydroxyacyl-CoA dehydrogenase / enoyl-CoA hydratase / 3-hydroxybutyryl-CoA epimerase: KSE_18890.
(23) (S)-Hydroxyhexanoyl-CoA <=> 3-Oxohexanoyl-CoA. (S)-Hydroxyhexanoyl-CoA + NAD+ <=> 3-Oxohexanoyl-CoA + NADH + H+ (R04748, EC 1.1.1.35). Catalysed by 3-hydroxyacyl-CoA dehydrogenase / enoyl-CoA hydratase / 3-hydroxybutyryl-CoA epimerase: KSE_18890.
(24) 3-Oxohexanoyl-CoA <=> Butanoyl-CoA + Acetyl-CoA. Acetyl-CoA + Butanoyl-CoA <=> CoA + 3-Oxohexanoyl-CoA (R01177, EC 2.3.1.16, 2.3.1.9). Catalysed by acetyl-CoA C-acetyltransferase: KSE_07740, KSE_18900, KSE_47240, KSE_50380; acetyl-CoA acyltransferase: KSE_55070.
(25) Butanoyl-CoA => Crotonoyl-CoA. Butanoyl-CoA + FAD <=> FADH2 + Crotonoyl-CoA (R01175, EC 1.3.3.6, 1.3.8.7). Catalysed by acyl-CoA oxidase: KSE_12570, KSE_58080, KSE_73310; acyl-CoA dehydrogenase: KSE_16820, KSE_18180.
(26) Crotonoyl-CoA <=> (S)-3-Hydroxybutanoyl-CoA. (S)-3-Hydroxybutanoyl-CoA <=> Crotonoyl-CoA + H2O (R03026, EC 4.2.1.17). Catalysed by enoyl-CoA hydratase: KSE_61760; 3-hydroxyacyl-CoA dehydrogenase / enoyl-CoA hydratase / 3-hydroxybutyryl-CoA epimerase: KSE_18890.
(27) (S)-3-Hydroxybutanoyl-CoA <=> Acetoacetyl-CoA. (S)-3-Hydroxybutanoyl-CoA + NAD+ <=> Acetoacetyl-CoA + NADH + H+ (R01975, EC 1.1.1.35). Catalysed by 3-hydroxyacyl-CoA dehydrogenase / enoyl-CoA hydratase / 3-hydroxybutyryl-CoA epimerase: KSE_18890.
(28) Acetoacetyl-CoA <=> Acetyl-CoA. 2 Acetyl-CoA <=> CoA + Acetoacetyl-CoA (R00238, EC 2.3.1.16, 2.3.1.9). Catalysed by acetyl-CoA C-acetyltransferase: KSE_07740, KSE_18900, KSE_47240, KSE_50380; acetyl-CoA acyltransferase: KSE_55070.

Further reactions
Hexadecanoic acid <=> Palmitoyl-CoA. ATP + Hexadecanoic acid + CoA <=> AMP + Palmitoyl-CoA + Diphosphate (R01280, EC 6.2.1.3). Catalysed by long-chain-fatty-acid---CoA ligase: fadD3 (KSE_17190), fadD1 (KSE_21700), fadD4 (KSE_25760), fadD2 (KSE_62790), bfmM (KSE_73410).
(S)-3-Hydroxybutanoyl-CoA <=> (R)-3-Hydroxybutanoyl-CoA (R03276, EC 5.1.2.3). Catalysed by 3-hydroxyacyl-CoA dehydrogenase / enoyl-CoA hydratase / 3-hydroxybutyryl-CoA epimerase: KSE_18890.
Glutaryl-CoA => Crotonoyl-CoA. Glutaryl-CoA + FAD <=> FADH2 + Crotonoyl-CoA + CO2 (R02487, EC 1.3.8.6). Catalysed by glutaryl-CoA dehydrogenase: fadE7 (KSE_61860).
Primary alcohol <=> Aldehyde. Primary alcohol + NAD+ <=> Aldehyde + NADH + H+ (R00623, EC 1.1.1.1). Catalysed by S-(hydroxymethyl)glutathione dehydrogenase / alcohol dehydrogenase: KSE_01540, KSE_24060; acetaldehyde dehydrogenase / alcohol dehydrogenase: adhE (KSE_27680); alcohol dehydrogenase, propanol-preferring: KSE_23240, adh (KSE_66420).
Aldehyde <=> Fatty acid. Aldehyde + NAD+ + H2O <=> Fatty acid + NADH + H+ (R00631, EC 1.2.1.3). Catalysed by aldehyde dehydrogenase (NAD+): KSE_20400, KSE_30090.
Oxidized rubredoxin => Reduced rubredoxin. 2 Reduced rubredoxin + NAD+ + H+ <=> 2 Oxidized rubredoxin + NADH (R02000, EC 1.18.1.3). Catalysed by 3-phenylpropionate/trans-cinnamate dioxygenase ferredoxin reductase component: KSE_18230.

The pathway described above: Fatty acid degradation - Kitasatospora setae
KEGG pathway ksk00071
Class: Metabolism > Lipid metabolism

Modules complete in this genome
beta-Oxidation, acyl-CoA synthesis (M00086)
beta-Oxidation (M00087)
